Organism: Allium sativum
Source: MapMan bin assignment (PLAZA 5.0)

Genes assigned to this bin (1):
- Asa0G02774

MapMan bin: Photosynthesis > photophosphorylation > chlororespiration > NADH dehydrogenase-like (NDH) complex > lumen subcomplex L > component PnsL1
Identifier: 1.1.8.1.4.1
Parent bin: Photosynthesis > photophosphorylation > chlororespiration > NADH dehydrogenase-like (NDH) complex > lumen subcomplex L
